LEPROT: predicted functional interactions
Reactome functional interaction network. Organism: Homo sapiens.

- LEPROT has a predicted functional interaction (classifier score) with TMEM50A (0.92), TMEM50B (0.92).